Organism: Rattus norvegicus (translated from human by orthology)
Evidence: text mining, prediction, high-throughput screens or automatic expansion of pathway diagrams; not curated as such by hand

Text-mined or predicted regulation:
Fos (Protein c-Fos) regulates transcription of [this gene product] [ENCODE-proximal, PAZAR, DoRothEA confidence D; PMID 20139302]
Transcription factors without a cited paper, each regulates transcription of [this gene product]: A0A8I5ZMQ8, Egr1, Spi1, Tfap2c [PAZAR, DoRothEA confidence D]; A6IBW0, A6J8V5, A6JNT8, A6KID6, Bclaf1, Bdp1, Brf2, E2f4, E2f6, F7EYG9, Fosl1, Gata2, Jun, Max, Myc, Nfya, Nfyb, Setdb1, Sin3a, Sirt6, Sp1, Sp2, Taf1 [ENCODE-proximal]; Ets1 [ENCODE-proximal, PAZAR, DoRothEA confidence D]; Runx1 [HOCOMOCO, JASPAR, PAZAR, DoRothEA confidence C]; Smad5, Tead2, Tfdp1 [ReMap, DoRothEA confidence D]; Zfp263 [ENCODE-proximal, PAZAR, ReMap, DoRothEA confidence B]; Zfx [JASPAR, ReMap, DoRothEA confidence C]

Target: A6JSH6
Identifier: A6JSH6